Sulfur relay system - Edwardsiella anguillarum
KEGG pathway ete04122
Organism: Edwardsiella anguillarum (Prokaryotes > Bacteria > Enterobacteria > Edwardsiella)
Derived from the reference map by orthology, which does not show that the pathway is active here.
Class: Genetic Information Processing > Folding, sorting and degradation

Ubiquitin and ubiquitin-like proteins (Ubls) are signalling messengers that control many cellular functions, such as cell proliferation, apoptosis, and DNA repair. It is suggested that Ub-protein modification evolved from prokaryotic sulfurtransfer systems. Molybdenum cofactor (Moco) and thiamin are sulfur-containing cofactors whose biosynthesis includes a key sulfur transfer step that uses unique sulfur carrier proteins, MoaD and ThiS. Ubiquitin, MoaD, and ThiS are all structurally related proteins whose C-termini are activated through adenylation by homologous E1-like enzymes. s2T biosynthesis may share similar chemistry with Moco and thiamin synthesis. In Saccharomyces cerevisiae, Urm1 and Uba4 function as part of a ubl protein conjugation system, though they have sequence homology to bacterial sulfur-transfer enzymes and the ability to function in sulfur transfer.

Interactions and regulation (reference wiring, genes placed by orthology)
* Key: -> activation, -| inhibition, => induced expression, =| repressed expression, --- binding, -+- dissociation, ..> indirect effect, -/- lost interaction, ... state change.
* iscS -> sseA
* iscS -> tusA
* tusA -> tusD
* tusD -> tusC; tusE
* tusE -> mnmA (binding/association)
* moaD --- moeB
* moaD -> moaE
* ynjE is linked to iscS (relation type not given)
* iscS -> moeB
* tusB -> tusC
* iscS -> thiI
* thiI --- thiF
* thiS -> thiF

Genes
* iscS (ETEE_1035): Cysteine desulfurase, IscS subfamily [K04487; EC 2.8.1.7]
* sseA (ETEE_3905): Thiosulfate sulfurtransferase, rhodanese [K01011; EC 2.8.1.1, 2.8.1.2]
* tusA (ETEE_1804): tRNA 5-methylaminomethyl-2-thiouridine synthase TusA [K04085; EC 2.8.1.-]
* tusB (ETEE_1463): tRNA 5-methylaminomethyl-2-thiouridine synthase TusB [K07237]
* tusC (ETEE_1464): tRNA 5-methylaminomethyl-2-thiouridine synthase TusC [K07236]
* tusD (ETEE_1465): tRNA 5-methylaminomethyl-2-thiouridine synthase TusD [K07235; EC 2.8.1.-]
* tusE (ETEE_3235): tRNA 2-thiouridine synthesizing protein E [K11179; EC 2.8.1.-]
* mnmA (ETEE_0041): tRNA (5-methylaminomethyl-2-thiouridylate)-methyltransferase [K00566; EC 2.8.1.13]
* moaE (ETEE_0367): Molybdenum cofactor biosynthesis protein MoaE [K03635; EC 2.8.1.12]
* moaA (ETEE_0370): Molybdenum cofactor biosynthesis protein MoaA [K03639; EC 4.1.99.22]
* moaD (ETEE_0368): Molybdenum cofactor biosynthesis protein MoaD [K03636]
* ynjE (ETEE_0412): Putative thiosulfate sulfurtransferase ynjE [K21028; EC 2.8.1.11]
* moeB (ETEE_3102): molybdopterin synthase sulfurylase MoeB [K21029; EC 2.7.7.80]
* moaC (ETEE_0369): Molybdenum cofactor biosynthesis protein MoaC [K03637; EC 4.6.1.17]
* mogA (ETEE_2336): molybdopterin biosynthesis mog protein [K03831; EC 2.7.7.75]
* thiI (ETEE_2910): Thiamine biosynthesis protein thiI [K03151; EC 2.8.1.4]
* thiS (ETEE_2784): Sulfur carrier protein ThiS [K03154]
* thiF (ETEE_2783): Sulfur carrier protein adenylyltransferase ThiF [K03148; EC 2.7.7.73]
